phylloquinone biosynthesis

Organism: Oryza sativa japonica Nipponbare
Source: RiceCyc 3.0 (computationally predicted pathway/genome database)

Reaction steps:
1. chorismate => isochorismate (EC 5.4.4.2; ISOCHORSYN-RXN)
   enzyme: isochorismate synthase 1, chloroplast precursor, putative, expressed, encoded by LOC_Os09g19734.1 (LOC_OS09G19734.1)
2. succinate-semialdehyde-thiamine PPi + isochorismate => 2-succinyl-6-hydroxy-2,4-cyclohexadiene-1-carboxylate + thiamine diphosphate + pyruvate (SHCHCSYNTH-RXN)
   no enzyme is linked to this step in the database
3. 2-succinyl-6-hydroxy-2,4-cyclohexadiene-1-carboxylate => O-succinylbenzoate + H2O (EC 4.2.1.113; O-SUCCINYLBENZOATE-COA-SYN-RXN)
   no enzyme is linked to this step in the database
4. ATP + O-succinylbenzoate + coenzyme A => 4-(2'-carboxyphenyl)-4-oxobutyryl-CoA + AMP + diphosphate (EC 6.2.1.26; RXN-7614)
   no enzyme is linked to this step in the database
5. 4-(2'-carboxyphenyl)-4-oxobutyryl-CoA => coenzyme A + 1,4-dihydroxy-2-naphthoate (EC 4.1.3.36; RXN-7615)
   enzyme: naphthoate synthase, encoded by LOC_Os01g47350.1 (LOC_OS01G47350.1)
6. 1,4-dihydroxy-2-naphthoate + phytyl-PP => demethylphylloquinone + CO2 + diphosphate (EC 2.5.1.130; RXN-7568)
   no enzyme is linked to this step in the database
7. demethylphylloquinone + S-adenosyl-L-methionine => phylloquinone + S-adenosyl-L-homocysteine (EC 2.1.1.329; RXN-7569)
   no enzyme is linked to this step in the database

Genes (2): LOC_Os09g19734.1, LOC_Os01g47350.1

Identifier: PWY-5027
Synonyms: vitamin K1
Pathway class: Vitamins; Quinones
Linked pathways: chorismate -> chorismate biosynthesis
Expected taxonomic range: Viridiplantae
Evidence: computational
